Ubr7
Organism: Rattus norvegicus (translated from human by orthology)
Evidence: text mining, prediction, high-throughput screens or automatic expansion of pathway diagrams; not curated as such by hand
Identifier: F7F1G3

Text-mined or predicted regulation:
- Transcription factors without a cited paper, each regulates transcription of Ubr7: A0A8I5ZMQ8, E2f4, Fos, Foxa1 [PAZAR, DoRothEA confidence D]